pyrimidine deoxyribonucleotides de novo biosynthesis II

Organism: Oropetium thomaeum
Source: OthomaeumCyc enzyme list, placed on PMN pathways by enzyme name (computationally predicted pathway/genome database)

Reaction steps:
1. formate + CTP + H+ => dCTP + CO2 + H2O (EC 1.1.98.6; RXN0-723)
   no enzyme is linked to this step in the database
2. H+ + H2O + dCTP => ammonium + dUTP (EC 3.5.4.13; DCTP-DEAM-RXN)
   no enzyme is linked to this step in the database
3. formate + UTP + H+ => dUTP + CO2 + H2O (EC 1.1.98.6; RXN0-724)
   no enzyme is linked to this step in the database
4. dUTP + H2O => H+ + dUMP + diphosphate (EC 3.6.1.23, 3.6.1.9; DUTP-PYROP-RXN)
   enzyme: dUTP diphosphatase, encoded by Oropetium_20150105_22021
   follows step 2
5. a 5,10-methylenetetrahydrofolate + dUMP => dTMP + a 7,8-dihydrofolate (EC 2.1.1.45; THYMIDYLATESYN-RXN)
   enzyme: thymidylate synthase, encoded by Oropetium_20150105_26924, Oropetium_20150105_16894
6. ATP + dTMP => ADP + dTDP (EC 2.7.4.12, 2.7.4.13, 2.7.4.9; DTMPKI-RXN)
   enzyme: dTMP kinase, encoded by Oropetium_20150105_10402, Oropetium_20150105_22248
7. ATP + dTDP => ADP + dTTP (EC 2.7.4.6; DTDPKIN-RXN)
   no enzyme is linked to this step in the database

Genes (5): Oropetium_20150105_22021, Oropetium_20150105_26924, Oropetium_20150105_16894, Oropetium_20150105_10402, Oropetium_20150105_22248

Identifier: PWY-7187
Pathway class: Pyrimidine Deoxyribonucleotide De Novo Biosynthesis
Part of: superpathway of pyrimidine deoxyribonucleotides de novo biosynthesis (E. coli)
Linked pathways: dCTP -> pyrimidine deoxyribonucleotides de novo biosynthesis I
Evidence in the reference record: experimental
